Phosphatidylglycerol biosynthesis in Paenibacillus sabinae T27

Class: Phospholipid metabolism. Proteins placed by automatic annotation (unreviewed entries).

Sub-pathway: phosphatidylglycerol from CDP-diacylglycerol
Step 1 of 2: CDP-diacylglycerol--glycerol-3-phosphate 1-phosphatidyltransferase (EC 2.7.8.5). Genes: PSAB_14410 (X4ZE31)
  a CDP-1,2-diacyl-sn-glycerol + sn-glycerol 3-phosphate = a 1,2-diacyl-sn-glycero-3-phospho-(1'-sn-glycero-3'-phosphate) + CMP + H(+) [RHEA:12593]
